Urea degradation in Streptomyces lincolnensis

Class: Nitrogen metabolism. Proteins placed by automatic annotation (unreviewed entries).

Sub-pathway: CO(2) and NH(3) from urea (urease route)
Step 1 of 1: urease (EC 3.5.1.5). Genes: ureB (SLINC_1397, A0A1B1M4M1), ureC (SLINC_1396, A0A1B1M4P4), ureA (SLINC_1398, A0A1B1M5F7)
  urea + 2 H2O + H(+) = hydrogencarbonate + 2 NH4(+) [RHEA:20557]
